Pathway: Progesterone-mediated oocyte maturation - Dermochelys coriacea (leatherback sea turtle)
KEGG pathway dcc04914
Organism: Dermochelys coriacea (leatherback sea turtle) (Eukaryotes > Animals > Reptiles > Testudines)
The steps and any description are KEGG's general ones. This genome's genes are matched to them by orthology.
Class: Organismal Systems > Endocrine system

Xenopus oocytes are naturally arrested at G2 of meiosis I. Exposure to either insulin/IGF-1 or the steroid hormone progesterone breaks this arrest and induces resumption of the two meiotic division cycles and maturation of the oocyte into a mature, fertilizable egg. This process is termed oocyte maturation. The transition is accompanied by an increase in maturation promoting factor (MPF or Cdc2/cyclin B) which precedes germinal vesicle breakdown (GVBD). Most reports point towards the Mos-MEK1-ERK2 pathway [where ERK is an extracellular signal-related protein kinase, MEK is a MAPK/ERK kinase and Mos is a p42(MAPK) activator] and the polo-like kinase/CDC25 pathway as responsible for the activation of MPF in meiosis, most likely triggered by a decrease in cAMP.

## Interactions and regulation (reference wiring, genes placed by orthology)
- SPDYA/SPDYC activates CDK1 and CDK2.
- Progesterone activates PGR.
- PGR activates PIK3CD group (PIK3CD, PIK3CA, PIK3CB, PIK3R2, PIK3R1, 119859766 [PIK3R1_2_3]) and MAPK10 group (MAPK10, MAPK8, MAPK9, MAPK14, MAPK13, MAPK12, MAPK11).
- GNAI3/GNAI2/119855839 [GNAI] inhibits ADCY1 group (ADCY1, ADCY2, ADCY3, ADCY4, ADCY5, ADCY6, ADCY7, ADCY8, ADCY9).
- ADCY1 group is linked to PRKACB group (PRKACB, 119845780 [PKA], 119845833 [PKA], 119845878 [PKA]) via 3',5'-Cyclic AMP.
- AURKA activates CPEB2 group (CPEB2, CPEB3, CPEB4, CPEB1) by phosphorylation.
- HSP90AB1/HSP90AA1 activates MOS.
- MOS activates MAP2K1 by phosphorylation.
- MAP2K1 activates MAPK1/119857894 [ERK] by phosphorylation.
- MAPK1/119857894 [ERK] activates RPS6KA1 group (RPS6KA1, RPS6KA2, RPS6KA3, RPS6KA6) by phosphorylation.
- RPS6KA1 group activates BUB1 by phosphorylation.
- RPS6KA1 group inhibits PKMYT1 by phosphorylation.
- PKMYT1 inhibits CDK1 by phosphorylation.
- BUB1 acts indirectly on MAD1L1/MAD2L1/MAD2L2.
- MAD1L1/MAD2L1/MAD2L2 inhibits FZR1.
- FZR1 acts indirectly on ANAPC1 group (ANAPC1, ANAPC2, CDC27, ANAPC4, ANAPC5, CDC16, ANAPC7, CDC23, ANAPC10, ANAPC11, CDC26, ANAPC13, ANAPC15, ANAPC16).
- PLK1 activates CDC25B/CDC25C/CDC25A by phosphorylation.
- CDC25B/CDC25C/CDC25A activates CDK1 by dephosphorylation.
- 119857525 [INS] activates IGF1R.
- IGF1R acts indirectly on PIK3CD group and KRAS/119847080 [KRAS].
- PIK3CD group is linked to AKT2/AKT3/AKT1 via Phosphatidylinositol-3,4,5-trisphosphate/1-Phosphatidyl-1D-myo-inositol 3,4-bisphosphate.
- AKT2/AKT3/AKT1 activates PDE3B by phosphorylation.
- KRAS/119847080 [KRAS] activates BRAF/RAF1/ARAF.
- IGF1 activates IGF1R.
- CCNB1 binds CDK1.

## Genes
- PIK3CD (119845209): phosphatidylinositol 4,5-bisphosphate 3-kinase catalytic subunit delta isoform isoform X1 [K00922; EC 2.7.1.153]
- PIK3CA (119861084): phosphatidylinositol 4,5-bisphosphate 3-kinase catalytic subunit alpha isoform isoform X1 [K00922; EC 2.7.1.153]
- PIK3CB (119861295): phosphatidylinositol 4,5-bisphosphate 3-kinase catalytic subunit beta isoform isoform X1 [K00922; EC 2.7.1.153]
- CDK1 (119859423): cyclin-dependent kinase 1 [K02087; EC 2.7.11.22, 2.7.11.23]
- BUB1 (119853704): mitotic checkpoint serine/threonine-protein kinase BUB1 [K02178; EC 2.7.11.1]
- CDK2 (119845683): cyclin-dependent kinase 2 [K02206; EC 2.7.11.22]
- MAD2L1 (119855280): mitotic spindle assembly checkpoint protein MAD2A [K02537]
- CPEB2 (119854300): cytoplasmic polyadenylation element-binding protein [K02602]
- CPEB3 (119859164): cytoplasmic polyadenylation element-binding protein [K02602]
- CPEB4 (119859927): cytoplasmic polyadenylation element-binding protein [K02602]
- CPEB1 (119862445): cytoplasmic polyadenylation element-binding protein [K02602]
- PIK3R2 (119848340): phosphatidylinositol 3-kinase regulatory subunit beta isoform X1 [K02649]
- PIK3R1 (119855572): phosphatidylinositol 3-kinase regulatory subunit alpha isoform X1 [K02649]
- 119859766: phosphoinositide-3-kinase regulatory subunit alpha/beta/delta [K02649]
- ANAPC1 (119852941): anaphase-promoting complex subunit 1 isoform X3 [K03348]
- ANAPC2 (119844060): anaphase-promoting complex subunit 2 [K03349]
- CDC27 (119848928): cell division cycle protein 27 homolog isoform X1 [K03350]
- ANAPC4 (119854666): anaphase-promoting complex subunit 4 isoform X1 [K03351]
- ANAPC5 (119843791): anaphase-promoting complex subunit 5 isoform X1 [K03352]
- CDC16 (119850354): cell division cycle protein 16 homolog isoform X1 [K03353]
- ANAPC7 (119843707): anaphase-promoting complex subunit 7 isoform X1 [K03354]
- CDC23 (119860327): cell division cycle protein 23 homolog [K03355]
- ANAPC10 (119854460): anaphase-promoting complex subunit 10 isoform X1 [K03357]
- ANAPC11 (119843140): anaphase-promoting complex subunit 11 [K03358]
- CDC26 (119844175): anaphase-promoting complex subunit CDC26 [K03359]
- FZR1 (119848356): fizzy-related protein homolog [K03364]
- HSP90AB1 (119852678): molecular chaperone HtpG [K04079]
- HSP90AA1 (119857056): molecular chaperone HtpG [K04079]
- 119845780: cAMP-dependent protein kinase catalytic subunit alpha-like [K04345; EC 2.7.11.11]
- 119845833: LOW QUALITY PROTEIN: cAMP-dependent protein kinase catalytic subunit alpha-like [K04345; EC 2.7.11.11]
- 119845878: cAMP-dependent protein kinase catalytic subunit alpha isoform X1 [K04345; EC 2.7.11.11]
- PRKACB (119860147): cAMP-dependent protein kinase catalytic subunit beta isoform X1 [K04345; EC 2.7.11.11]
- BRAF (119849953): serine/threonine-protein kinase B-raf isoform X3 [K04365; EC 2.7.11.1]
- RAF1 (119858193): RAF proto-oncogene serine/threonine-protein kinase isoform X1 [K04366; EC 2.7.11.1]
- MOS (119851606): proto-oncogene serine/threonine-protein kinase mos [K04367; EC 2.7.11.1]
- MAP2K1 (119862496): dual specificity mitogen-activated protein kinase kinase 1 isoform X1 [K04368; EC 2.7.12.2]
- MAPK1 (119843641): LOW QUALITY PROTEIN: mitogen-activated protein kinase 1 [K04371; EC 2.7.11.24]
- 119857894: mitogen-activated protein kinase 1-like [K04371; EC 2.7.11.24]
- RPS6KA1 (119845468): ribosomal protein S6 kinase alpha-1 isoform X1 [K04373; EC 2.7.11.1]
- RPS6KA2 (119853449): ribosomal protein S6 kinase alpha-2 isoform X1 [K04373; EC 2.7.11.1]
- RPS6KA3 (119854351): ribosomal protein S6 kinase alpha-3 isoform X1 [K04373; EC 2.7.11.1]
- RPS6KA6 (119861801): ribosomal protein S6 kinase alpha-6 isoform X2 [K04373; EC 2.7.11.1]
- MAPK10 (119854416): mitogen-activated protein kinase 10 isoform X6 [K04440; EC 2.7.11.24]
- MAPK8 (119858546): mitogen-activated protein kinase 8 isoform X1 [K04440; EC 2.7.11.24]
- MAPK9 (119859742): mitogen-activated protein kinase 9 isoform X2 [K04440; EC 2.7.11.24]
- MAPK14 (119846308): mitogen-activated protein kinase 14 isoform X1 [K04441; EC 2.7.11.24]
- MAPK13 (119846510): mitogen-activated protein kinase 13 isoform X1 [K04441; EC 2.7.11.24]
- MAPK12 (119852713): mitogen-activated protein kinase 12 isoform X1 [K04441; EC 2.7.11.24]
- MAPK11 (119852721): LOW QUALITY PROTEIN: mitogen-activated protein kinase 11 [K04441; EC 2.7.11.24]
- AKT2 (119847363): RAC-beta serine/threonine-protein kinase [K04456; EC 2.7.11.1]
- AKT3 (119853376): RAC-gamma serine/threonine-protein kinase isoform X1 [K04456; EC 2.7.11.1]
- AKT1 (119856834): RAC-alpha serine/threonine-protein kinase isoform X1 [K04456; EC 2.7.11.1]
- 119857525: insulin-like [K04526]
- GNAI3 (119846392): guanine nucleotide-binding protein G(i) subunit alpha [K04630]
- 119855839: guanine nucleotide-binding protein G(i) subunit alpha [K04630]
- GNAI2 (119858389): guanine nucleotide-binding protein G(i) subunit alpha [K04630]
- IGF1R (119862152): LOW QUALITY PROTEIN: insulin-like growth factor 1 receptor [K05087; EC 2.7.10.1]
- IGF1 (119863689): insulin-like growth factor I [K05459]
- CDC25B (119854970): M-phase inducer phosphatase 2 [K05866; EC 3.1.3.48]
- CDC25C (119860328): M-phase inducer phosphatase 3 isoform X3 [K05867; EC 3.1.3.48]
- CCNB1 (119855475): G2/mitotic-specific cyclin-B1 [K05868]
- CCNA2 (119854977): cyclin-A2 [K06627]
- CCNA1 (119862031): cyclin-A1 [K06627]
- PLK1 (119863022): serine/threonine-protein kinase PLK1 [K06631; EC 2.7.11.21]
- PKMYT1 (119856766): membrane-associated tyrosine- and threonine-specific cdc2-inhibitory kinase [K06633; EC 2.7.11.1]
- CDC25A (119852038): M-phase inducer phosphatase 1 isoform X1 [K06645; EC 3.1.3.48]
- MAD1L1 (119862727): mitotic spindle assembly checkpoint protein MAD1 isoform X3 [K06679]
- 119847080: GTPase HRas-like [K07827]
- KRAS (119854719): GTPase KRas isoform X1 [K07827]
- ADCY1 (119851996): adenylate cyclase type 1 isoform X1 [K08041; EC 4.6.1.1]
- ADCY2 (119851129): adenylate cyclase type 2 isoform X1 [K08042; EC 4.6.1.1]
- ADCY3 (119852477): adenylate cyclase type 3 isoform X1 [K08043; EC 4.6.1.1]
- ADCY4 (119841869): adenylate cyclase type 4 [K08044; EC 4.6.1.1]
- ADCY5 (119863244): adenylate cyclase type 5 [K08045; EC 4.6.1.1]
- ADCY6 (119845889): adenylate cyclase type 6 [K08046; EC 4.6.1.1]
- ADCY7 (119841199): adenylate cyclase type 7 isoform X3 [K08047; EC 4.6.1.1]
- ADCY8 (119851950): adenylate cyclase type 8 isoform X1 [K08048; EC 4.6.1.1]
- ADCY9 (119862420): adenylate cyclase type 9 isoform X1 [K08049; EC 4.6.1.1]
- PGR (119857659): progesterone receptor [K08556]
- SPDYA (119852990): speedy [K08694]
- SPDYC (119859281): speedy [K08694]
- STK10 (119860096): serine/threonine-protein kinase 10 [K08837; EC 2.7.11.1]
- ARAF (119847238): serine/threonine-protein kinase A-Raf [K08845; EC 2.7.11.1]
- KIF22 (119857564): kinesin family member 22 [K10403]
- AURKA (119841734): LOW QUALITY PROTEIN: aurora kinase A [K11481; EC 2.7.11.1]
- ANAPC13 (119861211): anaphase-promoting complex subunit 13 isoform X2 [K12456]
- PDE3B (119857154): cGMP-inhibited 3',5'-cyclic phosphodiesterase B [K13296; EC 3.1.4.17]
- MAD2L2 (119845002): mitotic spindle assembly checkpoint protein MAD2B [K13728]
- CCNB2 (119863023): G2/mitotic-specific cyclin-B2 [K21770]
- CCNB3 (119861340): G2/mitotic-specific cyclin-B3 [K21771]
- ANAPC15 (119861604): anaphase-promoting complex subunit 15 [K25228]
- ANAPC16 (119858265): anaphase-promoting complex subunit 16 isoform X3 [K25229]
